MapMan bin: Chromatin organisation > histone chaperone activities > CAF1 histone chaperone complex
Species: Calamus simplicifolius
Database: MapMan bin assignment (PLAZA 5.0)
Identifier: 12.2.1
Parent bin: Chromatin organisation > histone chaperone activities
Child terms with annotated genes: Chromatin organisation > histone chaperone activities > CAF1 histone chaperone complex > component CAF1a/FAS1 (2); Chromatin organisation > histone chaperone activities > CAF1 histone chaperone complex > component CAF1b/FAS2 (2); Chromatin organisation > histone chaperone activities > CAF1 histone chaperone complex > component CAF1c/MSI (7)

Chromatin organisation > histone chaperone activities > CAF1 histone chaperone complex > component CAF1a/FAS1 (2):
CALSI_Maker00012212, CALSI_Maker00017961

Chromatin organisation > histone chaperone activities > CAF1 histone chaperone complex > component CAF1b/FAS2 (2):
CALSI_Maker00030560, CALSI_Maker00005173

Chromatin organisation > histone chaperone activities > CAF1 histone chaperone complex > component CAF1c/MSI (7):
CALSI_Maker00006114, CALSI_Maker00020487, CALSI_Maker00026384, CALSI_Maker00035473, CALSI_Maker00036461, CALSI_Maker00036510, CALSI_Maker00036519
